A KEGG organism pathway
Organism: Planktothrix rubescens (Prokaryotes > Bacteria > Cyanobacteriota > Planktothrix)
Projected from a reference pathway through KEGG orthologs, so not all of it need apply to this organism.

## Reactions
UDP-glucose <=> UDP-glucuronate. UDP-glucose + H2O + 2 NAD+ <=> UDP-glucuronate + 2 NADH + 2 H+ (R00286, EC 1.1.1.22). Catalysed by UDPglucose 6-dehydrogenase: aglM (PCC7821_01696).
D-Glucose 1-phosphate => UDP-glucose. UTP + D-Glucose 1-phosphate <=> Diphosphate + UDP-glucose (R00289, EC 2.7.7.9). Catalysed by UTP---glucose-1-phosphate uridylyltransferase: cugP (PCC7821_04068).
D-Ribulose 5-phosphate <=> D-Xylulose 5-phosphate (R01529, EC 5.1.3.1). Catalysed by ribulose-phosphate 3-epimerase: rpe (PCC7821_04796).
D-Ribulose <=> D-Ribulose 5-phosphate. ATP + D-Ribulose <=> ADP + D-Ribulose 5-phosphate (R01526, EC 2.7.1.47). Catalysed by D-ribulokinase: XK1 (PCC7821_01810).

The pathway described above: Pentose and glucuronate interconversions - Planktothrix rubescens
KEGG pathway prun00040
Class: Metabolism > Carbohydrate metabolism
